Glycerophospholipid metabolism in Microbulbifer marinus

Class: Membrane lipid metabolism. Proteins placed by automatic annotation (unreviewed entries).

Member: glycerol-3-phosphate dehydrogenase [NAD(P)(+)] (EC 1.1.1.94); glycerol-3-phosphate dehydrogenase (NAD(+)) (EC 1.1.1.8). Genes: gpsA (SAMN05216562_1130, A0A1H3WTZ6)
  sn-glycerol 3-phosphate + NAD(+) = dihydroxyacetone phosphate + NADH + H(+) [RHEA:11092]
  sn-glycerol 3-phosphate + NADP(+) = dihydroxyacetone phosphate + NADPH + H(+) [RHEA:11096]
